AMP biosynthesis via de novo pathway in Kribbella solani

Class: Purine metabolism. Proteins placed by automatic annotation (unreviewed entries).

Sub-pathway: AMP from IMP
Step 1 of 2: adenylosuccinate synthase (EC 6.3.4.4). Genes: purA (HDA44_005676, A0A841DZZ2)
  IMP + L-aspartate + GTP = N(6)-(1,2-dicarboxyethyl)-AMP + GDP + phosphate + 2 H(+) [RHEA:15753]
Step 2 of 2: adenylosuccinate lyase (EC 4.3.2.2). Genes: HDA44_005692 (A0A841DWK5)
  (2S)-2-[5-amino-1-(5-phospho-beta-D-ribosyl)imidazole-4-carboxamido]succinate = 5-amino-1-(5-phospho-beta-D-ribosyl)imidazole-4-carboxamide + fumarate [RHEA:23920]
  N(6)-(1,2-dicarboxyethyl)-AMP = fumarate + AMP [RHEA:16853]
